Organism: Streptococcus pneumoniae R6. Proteins placed by automatic annotation (unreviewed entries).

Sub-pathway: pyruvate from D-glyceraldehyde 3-phosphate
Step 5 of 5: pyruvate kinase (EC 2.7.1.40). Genes: pykF (spr0797, Q8DQ84)
  pyruvate + ATP = phosphoenolpyruvate + ADP + H(+) [RHEA:18157]

Pathway: glycolysis (carbohydrate degradation) in Streptococcus pneumoniae R6.
